Terpenoid backbone biosynthesis - Eriocheir sinensis (Chinese mitten crab)
KEGG pathway esn00900
Organism: Eriocheir sinensis (Chinese mitten crab) (Eukaryotes > Animals > other Arthropods > Crustaceans)
Derived from the reference map by orthology, which does not show that the pathway is active here.
Class: Metabolism > Metabolism of terpenoids and polyketides

## C5 isoprenoid biosynthesis, mevalonate pathway (module M00095, complete in this genome)
Step 1: Acetyl-CoA <=> Acetoacetyl-CoA. 2 Acetyl-CoA <=> CoA + Acetoacetyl-CoA (R00238, EC 2.3.1.9). Catalysed by acetyl-CoA C-acetyltransferase: Acat1 (126983811), Acat2 (126991677).
Step 2: Acetoacetyl-CoA + Acetyl-CoA => (S)-3-Hydroxy-3-methylglutaryl-CoA. (S)-3-Hydroxy-3-methylglutaryl-CoA + CoA <=> Acetyl-CoA + H2O + Acetoacetyl-CoA (R01978, EC 2.3.3.10). Catalysed by hydroxymethylglutaryl-CoA synthase: 126997288.
Step 3: (S)-3-Hydroxy-3-methylglutaryl-CoA => (R)-Mevalonate. (R)-Mevalonate + CoA + 2 NADP+ <=> (S)-3-Hydroxy-3-methylglutaryl-CoA + 2 NADPH + 2 H+ (R02082, EC 1.1.1.34). Catalysed by hydroxymethylglutaryl-CoA reductase (NADPH): Hmgcr (126986655).
Step 4: (R)-Mevalonate => (R)-5-Phosphomevalonate. ATP + (R)-Mevalonate <=> ADP + (R)-5-Phosphomevalonate (R02245, EC 2.7.1.36). Catalysed by mevalonate kinase: 126985838.
Step 5: (R)-5-Phosphomevalonate => (R)-5-Diphosphomevalonate. ATP + (R)-5-Phosphomevalonate <=> ADP + (R)-5-Diphosphomevalonate (R03245, EC 2.7.4.2). Catalysed by phosphomevalonate kinase: 127003774.
Step 6: (R)-5-Diphosphomevalonate => Isopentenyl diphosphate. ATP + (R)-5-Diphosphomevalonate <=> ADP + Orthophosphate + Isopentenyl diphosphate + CO2 (R01121, EC 4.1.1.33). Catalysed by diphosphomevalonate decarboxylase: Mvd (127009539).
Step 7: Isopentenyl diphosphate <=> Dimethylallyl diphosphate (R01123, EC 5.3.3.2). Catalysed by isopentenyl-diphosphate Delta-isomerase: Idi (126981337).

## C10-C20 isoprenoid biosynthesis, non-plant eukaryotes (module M00367, complete in this genome)
Step 1: Dimethylallyl diphosphate + Isopentenyl diphosphate => Geranyl diphosphate. Dimethylallyl diphosphate + Isopentenyl diphosphate <=> Diphosphate + Geranyl diphosphate (R01658, EC 2.5.1.1). Catalysed by farnesyl diphosphate synthase: 127002236, 127002260; geranylgeranyl diphosphate synthase, type III: qm (127003390).
Step 2: Geranyl diphosphate + Isopentenyl diphosphate => trans,trans-Farnesyl diphosphate. Geranyl diphosphate + Isopentenyl diphosphate <=> Diphosphate + trans,trans-Farnesyl diphosphate (R02003, EC 2.5.1.10). Catalysed by farnesyl diphosphate synthase: 127002236, 127002260; geranylgeranyl diphosphate synthase, type III: qm.
Step 3: trans,trans-Farnesyl diphosphate + Isopentenyl diphosphate => Geranylgeranyl diphosphate. trans,trans-Farnesyl diphosphate + Isopentenyl diphosphate <=> Diphosphate + Geranylgeranyl diphosphate (R02061, EC 2.5.1.29). Catalysed by geranylgeranyl diphosphate synthase, type III: qm.

## Further reactions
trans,trans-Farnesyl diphosphate => ditrans,polycis-Polyprenyl diphosphate. trans,trans-Farnesyl diphosphate + n Isopentenyl diphosphate <=> ditrans,polycis-Polyprenyl diphosphate + n Diphosphate (R05556, EC 2.5.1.87). Catalysed by ditrans,polycis-polyprenyl diphosphate synthase: Dhdds (126988769).
trans,trans-Farnesyl diphosphate => all-trans-Decaprenyl diphosphate. trans,trans-Farnesyl diphosphate + 7 Isopentenyl diphosphate <=> all-trans-Decaprenyl diphosphate + 7 Diphosphate (R09249, EC 2.5.1.91). Catalysed by decaprenyl-diphosphate synthase subunit 1: qless (126983295); decaprenyl-diphosphate synthase subunit 2: Pdss2 (127010356).
trans,trans-Farnesyl diphosphate => S-Farnesyl protein. trans,trans-Farnesyl diphosphate + Protein-cysteine <=> S-Farnesyl protein + Diphosphate (R09844, EC 2.5.1.58). Catalysed by protein farnesyltransferase subunit beta: Fntb (127008632); protein farnesyltransferase/geranylgeranyltransferase type-1 subunit alpha: Fnta (126996168).
S-Farnesyl protein => Protein C-terminal S-farnesyl-L-cysteine. S-Farnesyl protein + H2O <=> Protein C-terminal S-farnesyl-L-cysteine + Peptide (R09845, EC 3.4.24.84). Catalysed by STE24 endopeptidase: 126984058; intramembrane prenyl-peptidase: 126995334, 126995373.
Protein C-terminal S-farnesyl-L-cysteine => Protein C-terminal S-farnesyl-L-cysteine methyl ester. S-Adenosyl-L-methionine + Protein C-terminal S-farnesyl-L-cysteine <=> S-Adenosyl-L-homocysteine + Protein C-terminal S-farnesyl-L-cysteine methyl ester (R04496, EC 2.1.1.100). Catalysed by protein-S-isoprenylcysteine O-methyltransferase: ste14 (127000220).
Farnesylcysteine => 2-trans,6-trans-Farnesal. Farnesylcysteine + Oxygen + H2O <=> 2-trans,6-trans-Farnesal + L-Cysteine + Hydrogen peroxide (R09562, EC 1.8.3.5, 1.8.3.6). Catalysed by prenylcysteine oxidase / farnesylcysteine lyase: 126996813.

## Modules complete in this genome
C10-C20 isoprenoid biosynthesis, non-plant eukaryotes (M00367)
C5 isoprenoid biosynthesis, mevalonate pathway (M00095)
